Transport, Outer Membrane in Streptomyces scopuliridis RB72 NRRL B 24574
Subsystem of EMBL GEMs Streptomyces scopuliridis RB72 NRRL B 24574, a genome-scale metabolic model of Streptomyces scopuliridis RB72 NRRL B 24574. It holds 12 reactions and 2 genes.
The model file names no subsystems; reactions are grouped by the subsystem or pathway that their identifiers have in BiGG, VMH, KEGG or MetaCyc, so a group may be only a fragment of its pathway.

1. 4-hydroxybenzaldehyde transport via diffusion (extracellular to periplasm)
   4-Hydroxybenzaldehyde [extracellular space] <=> 4-Hydroxybenzaldehyde [periplasm]
   Genes: WP_030353016.1

2. 4-Hydroxybenzoate transport (extracellular)
   4-Hydroxybenzoate [extracellular space] <=> 4-Hydroxybenzoate [periplasm]
   Genes: WP_030353016.1

3. Arsenate transporter (extracellular to periplasm)
   Arsenate [extracellular space] <=> Arsenate [periplasm]
   Genes: WP_030353016.1

4. Benzyl alcohol transport via diffusion (extraorganism to periplasm)
   Benzyl alcohol [periplasm] <=> Benzyl alcohol [extracellular space]
   Genes: WP_030353016.1

5. Benzoate transport via diffusion (extracellular to periplasm)
   Benzoate [extracellular space] <=> Benzoate [periplasm]
   Genes: WP_030353016.1

6. Deoxyadenosine transport via diffusion (extracellular to periplasm)
   Deoxyadenosine [extracellular space] <=> Deoxyadenosine [periplasm]

7. Deoxycytidine transport via diffusion (extracellular to periplasm)
   Deoxycytidine [extracellular space] <=> Deoxycytidine [periplasm]

8. Guanine transport via diffusion (extracellular to periplasm)
   Guanine [extracellular space] <=> Guanine [periplasm]
   Genes: WP_030353016.1

9. 4-hydroxyphenylacetate transport via diffusion (extracellular to periplasm)
   4-Hydroxyphenylacetate [extracellular space] <=> 4-Hydroxyphenylacetate [periplasm]
   Genes: WP_030355050.1

10. Oxalate:Formate antiporter (extracellular to periplasm)
   Oxalate [extracellular space] <=> Oxalate [periplasm]
   Genes: WP_030353016.1

11. Protoheme transport irreversible out via diffusion (periplasm to extracellular)
   Protoheme [periplasm] => Protoheme [extracellular space]

12. Toluene  outer membrane porin transport
   Toluene [extracellular space] <=> Toluene [periplasm]
   Genes: WP_030353016.1